One subsystem of EMBL GEMs Bacillus daliensis CGMCC 1 10369, a genome-scale metabolic model of Bacillus daliensis CGMCC 1 10369: 11 reactions and 9 genes.
The model file names no subsystems; reactions are grouped by the subsystem or pathway that their identifiers have in BiGG, VMH, KEGG or MetaCyc, so a group may be only a fragment of its pathway.

- 2-Dehydro-3-deoxy-D-gluconate 6-phosphate → Glyceraldehyde 3-phosphate + Pyruvate in the cytosol. 2-dehydro-3-deoxy-phosphogluconate aldolase (EC 4.1.2.55), encoded by WP_090843040.1.
- Glyceraldehyde 3-phosphate + Sedoheptulose 7-phosphate ⇌ D-Erythrose 4-phosphate + D-Fructose 6-phosphate in the cytosol. Transaldolase (EC 2.2.1.2), encoded by WP_090844247.1.
- Sedoheptulose 1,7-bisphosphate ⇌ Dihydroxyacetone phosphate + D-Erythrose 4-phosphate in the cytosol. Sedoheptulose 1,7-bisphosphate D-glyceraldehyde-3-phosphate-lyase (EC 4.1.2.13), no gene assigned.
- D-Erythrose 4-phosphate + D-Xylulose 5-phosphate ⇌ D-Fructose 6-phosphate + Glyceraldehyde 3-phosphate in the cytosol. Transketolase (EC 2.2.1.1), encoded by WP_090840109.1.
- Alpha-D-Ribose 5-phosphate + D-Xylulose 5-phosphate ⇌ Glyceraldehyde 3-phosphate + Sedoheptulose 7-phosphate in the cytosol. Transketolase (EC 2.2.1.1), encoded by WP_090840109.1.
- ATP + Sedoheptulose 7-phosphate → ADP + H+ + Sedoheptulose 1,7-bisphosphate in the cytosol. Phosphofructokinase (s7p) (EC 2.7.1.11), encoded by WP_090840336.1.
- D-Glucose 6-phosphate + Nicotinamide adenine dinucleotide phosphate ⇌ 6-phospho-D-glucono-1,5-lactone + H+ + Nicotinamide adenine dinucleotide phosphate - reduced in the cytosol. Glucose 6-phosphate dehydrogenase (EC 1.1.1.49), encoded by WP_090844025.1.
- D-Glucose 6-phosphate ⇌ Beta D glucose 6 phosphate in the cytosol. Glucose 6 phosphate isomerase (EC 5.3.1.9), encoded by WP_090843084.1.
- 6-Phospho-D-gluconate + Nicotinamide adenine dinucleotide phosphate → CO2 + Nicotinamide adenine dinucleotide phosphate - reduced + D-Ribulose 5-phosphate in the cytosol. Phosphogluconate dehydrogenase (EC 1.1.1.44), encoded by WP_090843979.1.
- D-Ribulose 5-phosphate ⇌ D-Xylulose 5-phosphate in the cytosol. Ribulose 5-phosphate 3-epimerase (EC 5.1.3.1), encoded by WP_090839859.1.
- Alpha-D-Ribose 5-phosphate ⇌ D-Ribulose 5-phosphate in the cytosol. Ribose-5-phosphate isomerase (EC 5.3.1.6), encoded by WP_090844265.1.

Genes: WP_090843040.1, WP_090844025.1, WP_090843084.1, WP_090843979.1, WP_090840336.1, WP_090839859.1, WP_090844265.1, WP_090844247.1, WP_090840109.1

Subsystem: Pentose phosphate pathway